# Protein homeostasis > ubiquitin-proteasome system > ubiquitin-fold protein conjugation > ubiquitin conjugation (ubiquitylation) > ubiquitin-ligase E3 activities > RING-domain E3 ligase activities > E3 ubiquitin ligase (BRG)

Organism: Brassica rapa
Source: MapMan bin assignment (PLAZA 5.0)

Genes assigned to this bin (9):
BraA01t01110Z, BraA01t03226Z, BraA01t04094Z, BraA02t07915Z, BraA03t12943Z, BraA03t14287Z, BraA05t22457Z, BraA07t31932Z, BraA09t37752Z

Identifier: 19.2.2.1.4.3.11
Parent bin: Protein homeostasis > ubiquitin-proteasome system > ubiquitin-fold protein conjugation > ubiquitin conjugation (ubiquitylation) > ubiquitin-ligase E3 activities > RING-domain E3 ligase activities
